Organism: Homo sapiens

Components:
- UEVLD (Ubiquitin-conjugating enzyme E2 variant 3, UniProt Q8IX04)
- MORN4 (MORN repeat-containing protein 4, UniProt Q8NDC4)
- MYO3A (Myosin-IIIa, UniProt Q8NEV4)
- NYAP2 (Neuronal tyrosine-phosphorylated phosphoinositide-3-kinase adapter 2, UniProt Q9P242)

hu.MAP: huMAP3_11756.1
Evidence: machine learning method evidence used in automatic assertion (ECO:0008004)

Complex: Predicted complex MORN4-MYO3A-NYAP2-UEVLD
Complex Portal accession: CPX-12882